# Cell cycle organisation > cytokinesis > preprophase microtubule organization > TON1-TRM-PP2A (TTP) preprophase band formation complex > catalytic component PP2A-phosphatase

Organism: Vanilla planifolia
Source: MapMan bin assignment (PLAZA 5.0)

Genes assigned to this bin (6):
- HPP92_023990
- HPP92_022930
- HPP92_006109
- HPP92_022918
- HPP92_000823
- HPP92_006464

Identifier: 13.4.1.2.3
Parent bin: Cell cycle organisation > cytokinesis > preprophase microtubule organization > TON1-TRM-PP2A (TTP) preprophase band formation complex
